# Carbapenem biosynthesis - Streptococcus pyogenes MGAS5005 (serotype M1)
KEGG pathway spz00332
Organism: Streptococcus pyogenes MGAS5005 (serotype M1) (Prokaryotes > Bacteria > Bacilli > Streptococcus)
The steps and any description are KEGG's general ones. This genome's genes are matched to them by orthology.
Class: Metabolism > Biosynthesis of other secondary metabolites

Carbapenems are broad-spectrum beta-lactam antibiotics, which are often considered as the antibiotics of last resort. A naturally occurring carbapenem, thienamycin, was first discovered in Streptomyces cattleya. This diagram shows how a simple carbapenem, carbapenem-3-carboxylate, is synthesized from malonyl-CoA and pyrroline-5-carboxylate. For structurally complex carbapenems, such as thienamycin, olivanic acid, epi-thienamycin and carbapenems of the OA-6129 group, uncertainty remains about the mechanism and timing for the inversion of the C-5 carbapenam bridgehead, the desaturation of the C-2/C-3 bond and the attachment of the C-2 and C-6 side chains.

Reactions:
* L-Glutamate => L-Glutamyl 5-phosphate. ATP + L-Glutamate <=> ADP + L-Glutamyl 5-phosphate (R00239, EC 2.7.2.11). Catalysed by glutamate 5-kinase: M5005_Spy1371.
* L-Glutamyl 5-phosphate => L-Glutamate 5-semialdehyde. L-Glutamate 5-semialdehyde + Orthophosphate + NADP+ <=> L-Glutamyl 5-phosphate + NADPH + H+ (R03313, EC 1.2.1.41). Catalysed by glutamate-5-semialdehyde dehydrogenase: proA (M5005_Spy1370).

Compounds on the reference map, across all species:
CoA; L-Glutamate; Malonyl-CoA; L-Cysteine; L-Proline; Pantetheine; Pantetheine 4'-phosphate; L-Glutamate 5-semialdehyde; L-Glutamyl 5-phosphate; (S)-1-Pyrroline-5-carboxylate; Thienamycin; (5R)-Carbapen-2-em-3-carboxylate; Epithienamycin E; (2S,5S)-trans-Carboxymethylproline; (3S,5S)-Carbapenam-3-carboxylic acid; 8-Dehydroxythienamycin; Northienamycin; OA-6129 B1; OA-6129 B2; N-Acetylthienamycin; Epithienamycin F; OA-6129 A; OA-6129 C; MM 4550; Deacetylepithienamycin F; C20817; C20818; C20819; 2,3-Dihydrothienamycin; C20821; C20822; C20823

Related pathways:
* Arginine and proline metabolism
